Glyoxylate cycle in Lentzea xinjiangensis

Class: Carbohydrate metabolism. Proteins placed by automatic annotation (unreviewed entries).

Sub-pathway: (S)-malate from isocitrate
Step 2 of 2: malate synthase (EC 2.3.3.9). Genes: SAMN05216188_112212 (A0A1H9Q432)
  glyoxylate + acetyl-CoA + H2O = (S)-malate + CoA + H(+) [RHEA:18181]
